MapMan bin: Protein homeostasis > ubiquitin-proteasome system > N-degron pathways > Pro/N-degron pathway > GID ubiquitination complex > component RanBPM/GID1
Species: Physcomitrium patens
Database: MapMan bin assignment (PLAZA 5.0)
Identifier: 19.2.1.3.1.1
Parent bin: Protein homeostasis > ubiquitin-proteasome system > N-degron pathways > Pro/N-degron pathway > GID ubiquitination complex

Genes assigned to this bin (3):
- LOC112277381 (ran-binding protein M homolog)
- LOC112296169 (uncharacterized LOC112296169)
- LOC141044376 (ran-binding protein M homolog)
